Folate biosynthesis in unclassified Clostridiales 5 (metagenomic species pangenome msp_0356)
Subsystem of Gut microbiome atlas model msp_0356, a genome-scale metabolic model of unclassified Clostridiales 5 (metagenomic species pangenome msp_0356). It holds 8 reactions.
The model file names no subsystems; reactions are grouped by the subsystem or pathway that their identifiers have in BiGG, VMH, KEGG or MetaCyc, so a group may be only a fragment of its pathway.

1. Tetrahydrofolate:L-glutamate gamma-ligase (ADP-forming), EC 6.3.2.17
   ATP + L-Glutamate + Tetrahydrofolate => ADP + Phosphate + H+ + THF-L-glutamate  (cytosol)

2. 2-Amino-4-hydroxy-6-(erythro-1,2,3-trihydroxypropyl), EC 4.2.3.12
   7,8-Dihydroneopterin 3'-triphosphate <=> H+ + Triphosphate + 6-Pyruvoyltetrahydropterin  (cytosol)

3. 2-Amino-4-hydroxy-6-(erythro-1,2,3-trihydroxypropyl), EC 3.1.3.1
   3 H2O + 7,8-Dihydroneopterin 3'-triphosphate => 3 Phosphate + 3 H+ + Dihydroneopterin  (cytosol)

4. 2-Amino-4-hydroxy-6-(D-erythro-1,2,3-trihydroxypropyl)-7,8-, EC 4.1.2.25
   Dihydroneopterin <=> Glycolaldehyde + 6-hydroxymethyl dihydropterin  (cytosol)

5. 2-Amino-4-hydroxy-6-hydroxymethyl-7,8-dihydropteridine:4-, EC 2.5.1.15
   ABEE + 6-hydroxymethyl dihydropterin => H2O + Dihydropteroate  (cytosol)

6. 7,8-dihydropteroate:L-glutamate ligase (ADP-forming), EC 6.3.2.12, 6.3.2.17
   ATP + L-Glutamate + Dihydropteroate => ADP + Phosphate + H+ + Dihydrofolate  (cytosol)

7. ATP:2-amino-4-hydroxy-6-hydroxymethyl-7,8-dihydropteridine, EC 2.7.6.3
   ATP + 6-hydroxymethyl dihydropterin => AMP + 2-Amino-4-hydroxy-6-hydroxymethyl-7-8-dihydropteridinediphosphate  (cytosol)

8. 2-Amino-4-hydroxy-6-hydroxymethyl-7,8-dihydropteridine-, EC 2.5.1.15
   ABEE + 2-Amino-4-hydroxy-6-hydroxymethyl-7-8-dihydropteridinediphosphate => PPi + Dihydropteroate  (cytosol)